Organism: Pseudomassariella vexata. Proteins placed by automatic annotation (unreviewed entries).

Other members. Genes: BCR38DRAFT_119936 (A0A1Y2DA07)

Pathway: protein lipoylation via exogenous pathway (protein modification) in Pseudomassariella vexata.
